RAB11FIP5: predicted functional interactions
Reactome functional interaction network. Organism: Homo sapiens.

RAB11FIP5 has a predicted functional interaction (classifier score) with ARRB1 (0.91), NAPG (0.91), RAB11A (0.91), RAB11B (0.93), RAB11FIP1 (0.93), RAB11FIP2 (0.93), RAB14 (0.93), RAB25 (0.91), RAB35 (0.89).